Organism: Durio zibethinus. Proteins placed by automatic annotation (unreviewed entries).

Sub-pathway: AMP from adenine
Step 1 of 1: adenine phosphoribosyltransferase (EC 2.4.2.7). Genes: LOC111276876 (A0A6P5WST0), LOC111278540 (A0A6P5WXQ9), LOC111284564 (A0A6P5XM85), LOC111286716 (A0A6P5XWM7), LOC111290575 (A0A6P5YB96), LOC111299382 (A0A6P5ZCT1), LOC111312556 (A0A6P6AV39), LOC111318526 (A0A6P6BJ29)
  AMP + diphosphate = 5-phospho-alpha-D-ribose 1-diphosphate + adenine [RHEA:16609]

Sub-pathway: AMP from adenosine
Step 1 of 1: adenosine kinase (EC 2.7.1.20). Genes: LOC111295122 (A0A6P5YVD1), LOC111297347 (A0A6P5Z4V5), LOC111311840 (A0A6P6ARA8)
  adenosine + ATP = AMP + ADP + H(+) [RHEA:20824]

Pathway: AMP biosynthesis via salvage pathway (purine metabolism) in Durio zibethinus.
